Zpz_sc00103.1.g00570.1.am.mk targets (part 1 of 3)
Zoysia pacifica, PlantRegMap

Genes with the motif in their promoter (1836):
Zpz_sc02384.1.g00040.1.am.mk, Zpz_sc00582.1.g00130.1.am.mkhc, Zpz_sc00060.1.g00400.1.am.mk, Zpz_sc00837.1.g00010.1.am.mk, Zpz_sc00318.1.g00330.1.am.mkhc, Zpz_sc04748.1.g00010.1.am.mk, Zpz_sc02201.1.g00040.1.am.mk, Zpz_sc00979.1.g00030.1.am.mk, Zpz_sc03909.1.g00020.1.am.mk, Zpz_sc05214.1.g00050.1.am.mk, Zpz_sc00094.1.g00300.1.am.mk, Zpz_sc00776.1.g00070.1.am.mk, Zpz_sc02644.1.g00060.1.am.mk, Zpz_sc00028.1.g00210.1.am.mk, Zpz_sc03645.1.g00010.1.sm.mk, Zpz_sc00147.1.g00160.1.am.mk, Zpz_sc03088.1.g00030.1.am.mk, Zpz_sc02312.1.g00100.1.am.mk, Zpz_sc00667.1.g00090.1.sm.mk, Zpz_sc02915.1.g00030.1.sm.mk, Zpz_sc01055.1.g00280.1.am.mk, Zpz_sc01730.1.g00100.1.sm.mk, Zpz_sc03291.1.g00040.1.am.mk, Zpz_sc00235.1.g00570.1.sm.mk, Zpz_sc00755.1.g00070.1.am.mk,
Zpz_sc00209.1.g00020.1.am.mk, Zpz_sc00950.1.g00050.1.am.mk, Zpz_sc00063.1.g00210.1.am.mk, Zpz_sc03216.1.g00060.1.am.mk, Zpz_sc05463.1.g00010.1.am.mk, Zpz_sc01509.1.g00020.1.es.mkhc, Zpz_sc00092.1.g00160.1.sm.mkhc, Zpz_sc00048.1.g00350.1.sm.mk, Zpz_sc00149.1.g00510.1.am.mk, Zpz_sc00108.1.g00140.1.am.mk, Zpz_sc01524.1.g00150.1.am.mk, Zpz_sc01980.1.g00030.1.sm.mk, Zpz_sc01310.1.g00070.1.am.mk, Zpz_sc00123.1.g00250.1.am.mk, Zpz_sc02413.1.g00050.1.am.mk, Zpz_sc01193.1.g00090.1.sm.mk, Zpz_sc00557.1.g00130.1.sm.mk, Zpz_sc00502.1.g00070.1.am.mk, Zpz_sc02250.1.g00090.1.am.mk, Zpz_sc06159.1.g00010.1.sm.mkhc, Zpz_sc00169.1.g00440.1.am.mk, Zpz_sc05328.1.g00030.1.sm.mk, Zpz_sc03415.1.g00020.1.sm.mkhc, Zpz_sc03277.1.g00030.1.am.mkhc, Zpz_sc00721.1.g00130.1.am.mk,
Zpz_sc01429.1.g00180.1.am.mkhc, Zpz_sc03593.1.g00030.1.sm.mkhc, Zpz_sc01482.1.g00050.1.sm.mk, Zpz_sc02661.1.g00010.1.am.mk, Zpz_sc01105.1.g00030.1.sm.mk, Zpz_sc00425.1.g00080.1.sm.mk, Zpz_sc02234.1.g00040.1.am.mkhc, Zpz_sc00810.1.g00010.1.sm.mkhc, Zpz_sc01313.1.g00090.1.am.mk, Zpz_sc00109.1.g00580.1.am.mkhc, Zpz_sc00480.1.g00210.1.am.mk, Zpz_sc00245.1.g00200.1.sm.mk, Zpz_sc01070.1.g00090.1.sm.mk, Zpz_sc01136.1.g00060.1.am.mk, Zpz_sc02491.1.g00040.1.sm.mkhc, Zpz_sc02817.1.g00040.1.am.mkhc, Zpz_sc01093.1.g00160.1.am.mk, Zpz_sc01117.1.g00110.1.am.mk, Zpz_sc01077.1.g00020.1.am.mkhc, Zpz_sc01008.1.g00200.1.am.mk, Zpz_sc01995.1.g00050.1.am.mk, Zpz_sc03203.1.g00020.1.am.mk, Zpz_sc02520.1.g00040.1.am.mk, Zpz_sc00397.1.g00080.1.sm.mk, Zpz_sc02138.1.g00060.1.sm.mkhc,
Zpz_sc00002.1.g00730.1.am.mk, Zpz_sc00660.1.g00280.1.sm.mkhc, Zpz_sc05145.1.g00020.1.am.mk, Zpz_sc00134.1.g00350.1.am.mk, Zpz_sc00266.1.g00110.1.am.mk, Zpz_sc00016.1.g00870.1.sm.mkhc, Zpz_sc04063.1.g00030.1.am.mk, Zpz_sc03358.1.g00030.1.am.mk, Zpz_sc00306.1.g00220.1.am.mk, Zpz_sc00947.1.g00210.1.sm.mkhc, Zpz_sc00395.1.g00130.1.am.mk, Zpz_sc04852.1.g00020.1.am.mkhc, Zpz_sc01243.1.g00040.1.am.mk, Zpz_sc01420.1.g00020.1.am.mk, Zpz_sc00673.1.g00130.1.sm.mk, Zpz_sc03582.1.g00070.1.sm.mk, Zpz_sc00334.1.g00090.1.am.mkhc, Zpz_sc00046.1.g00220.1.sm.mk, Zpz_sc00485.1.g00140.1.am.mk, Zpz_sc00065.1.g00120.1.sm.mkhc, Zpz_sc02016.1.g00160.1.am.mk, Zpz_sc02323.1.g00050.1.am.mk, Zpz_sc03813.1.g00030.1.am.mk, Zpz_sc00563.1.g00010.1.sm.mk, Zpz_sc00323.1.g00110.1.sm.mkhc,
Zpz_sc03383.1.g00100.1.am.mk, Zpz_sc06750.1.g00020.1.sm.mkhc, Zpz_sc00422.1.g00370.1.sm.mk, Zpz_sc00342.1.g00060.1.am.mk, Zpz_sc01606.1.g00160.1.am.mk, Zpz_sc03855.1.g00050.1.am.mk, Zpz_sc01026.1.g00200.1.sm.mk, Zpz_sc00029.1.g00440.1.sm.mkhc, Zpz_sc00046.1.g00840.1.am.mk, Zpz_sc00267.1.g00130.1.am.mk, Zpz_sc02505.1.g00070.1.am.mk, Zpz_sc00569.1.g00090.1.am.mk, Zpz_sc00073.1.g00080.1.am.mk, Zpz_sc01329.1.g00110.1.sm.mkhc, Zpz_sc01507.1.g00120.1.sm.mkhc, Zpz_sc00125.1.g00330.1.am.mk, Zpz_sc00848.1.g00060.1.am.mk, Zpz_sc05210.1.g00010.1.am.mk, Zpz_sc00395.1.g00100.1.sm.mkhc, Zpz_sc06109.1.g00010.1.am.mk, Zpz_sc01454.1.g00010.1.sm.mkhc, Zpz_sc00802.1.g00190.1.am.mk, Zpz_sc01057.1.g00030.1.am.mkhc, Zpz_sc01084.1.g00020.1.am.mk, Zpz_sc02921.1.g00020.1.am.mk,
Zpz_sc00451.1.g00010.1.am.mk, Zpz_sc04696.1.g00020.1.sm.mk, Zpz_sc00620.1.g00230.1.am.mk, Zpz_sc03445.1.g00010.1.am.mk, Zpz_sc00072.1.g00300.1.am.mk, Zpz_sc04428.1.g00010.1.sm.mk, Zpz_sc01980.1.g00020.1.am.mk, Zpz_sc00440.1.g00240.1.am.mk, Zpz_sc00045.1.g00670.1.am.mk, Zpz_sc00271.1.g00180.1.am.mk, Zpz_sc00006.1.g00210.1.am.mkhc, Zpz_sc00236.1.g00320.1.sm.mkhc, Zpz_sc00341.1.g00340.1.am.mk, Zpz_sc00144.1.g00190.1.am.mkhc, Zpz_sc03802.1.g00030.1.am.mk, Zpz_sc01405.1.g00160.1.sm.mk, Zpz_sc00588.1.g00040.1.sm.mkhc, Zpz_sc01396.1.g00030.1.sm.mk, Zpz_sc00665.1.g00320.1.am.mk, Zpz_sc00270.1.g00010.1.sm.mkhc, Zpz_sc00440.1.g00070.1.am.mk, Zpz_sc01138.1.g00090.1.am.mk, Zpz_sc02201.1.g00060.1.am.mk, Zpz_sc00978.1.g00100.1.am.mk, Zpz_sc00411.1.g00130.1.am.mk,
Zpz_sc00938.1.g00040.1.am.mk, Zpz_sc00811.1.g00330.1.am.mkhc, Zpz_sc05251.1.g00010.1.am.mk, Zpz_sc00379.1.g00320.1.am.mk, Zpz_sc00268.1.g00310.1.sm.mk, Zpz_sc02291.1.g00020.1.sm.mkhc, Zpz_sc05229.1.g00010.1.am.mk, Zpz_sc04026.1.g00020.1.sm.mk, Zpz_sc10090.1.g00010.1.am.mk, Zpz_sc04818.1.g00010.1.am.mkhc, Zpz_sc04405.1.g00030.1.sm.mk, Zpz_sc00928.1.g00070.1.sm.mkhc, Zpz_sc00132.1.g00240.1.am.mk, Zpz_sc02060.1.g00140.1.am.mk, Zpz_sc00027.1.g00260.1.sm.mkhc, Zpz_sc00435.1.g00500.1.sm.mkhc, Zpz_sc02309.1.g00050.1.sm.mkhc, Zpz_sc02370.1.g00030.1.am.mk, Zpz_sc00587.1.g00030.1.sm.mk, Zpz_sc02730.1.g00080.1.sm.mk, Zpz_sc00986.1.g00140.1.sm.mk, Zpz_sc00022.1.g00840.1.am.mk, Zpz_sc03267.1.g00040.1.am.mk, Zpz_sc01115.1.g00050.1.sm.mk, Zpz_sc00357.1.g00040.1.am.mk,
Zpz_sc06702.1.g00010.1.am.mk, Zpz_sc00438.1.g00170.1.sm.mkhc, Zpz_sc00600.1.g00070.1.am.mk, Zpz_sc02162.1.g00090.1.sm.mk, Zpz_sc00868.1.g00020.1.am.mk, Zpz_sc01203.1.g00040.1.am.mk, Zpz_sc01947.1.g00010.1.am.mk, Zpz_sc03680.1.g00030.1.am.mk, Zpz_sc01914.1.g00030.1.sm.mkhc, Zpz_sc04630.1.g00020.1.am.mk, Zpz_sc00829.1.g00060.1.sm.mk, Zpz_sc02501.1.g00040.1.am.mk, Zpz_sc01879.1.g00110.1.am.mk, Zpz_sc00391.1.g00050.1.sm.mk, Zpz_sc00139.1.g00290.1.sm.mk, Zpz_sc01665.1.g00060.1.am.mkhc, Zpz_sc02937.1.g00090.1.sm.mkhc, Zpz_sc02165.1.g00090.1.sm.mk, Zpz_sc02368.1.g00130.1.am.mk, Zpz_sc00121.1.g00420.1.sm.mk, Zpz_sc00045.1.g00710.1.sm.mkhc, Zpz_sc00198.1.g00100.1.sm.mk, Zpz_sc01305.1.g00190.1.sm.mk, Zpz_sc00157.1.g00180.1.sm.mk, Zpz_sc01171.1.g00040.1.sm.mk,
Zpz_sc03212.1.g00030.1.am.mk, Zpz_sc02333.1.g00120.1.am.mk, Zpz_sc01171.1.g00140.1.am.mk, Zpz_sc01291.1.g00160.1.am.mkhc, Zpz_sc00315.1.g00440.1.am.mk, Zpz_sc00202.1.g00110.1.am.mk, Zpz_sc01382.1.g00040.1.am.mk, Zpz_sc02010.1.g00090.1.am.mk, Zpz_sc01621.1.g00140.1.am.mk, Zpz_sc02555.1.g00030.1.am.mk, Zpz_sc00766.1.g00050.1.am.mk, Zpz_sc00141.1.g00470.1.am.mk, Zpz_sc02688.1.g00030.1.sm.mk, Zpz_sc00008.1.g01220.1.sm.mk, Zpz_sc00379.1.g00080.1.sm.mkhc, Zpz_sc01556.1.g00170.1.am.mk, Zpz_sc01183.1.g00010.1.am.mk, Zpz_sc00807.1.g00120.1.sm.mkhc, Zpz_sc01170.1.g00010.1.am.mk, Zpz_sc01330.1.g00040.1.am.mk, Zpz_sc00167.1.g00210.1.am.mk, Zpz_sc01330.1.g00130.1.sm.mk, Zpz_sc00568.1.g00120.1.am.mk, Zpz_sc00274.1.g00090.1.am.mk, Zpz_sc00410.1.g00030.1.sm.mk,
Zpz_sc00996.1.g00080.1.am.mk, Zpz_sc02090.1.g00030.1.sm.mkhc, Zpz_sc00514.1.g00170.1.am.mk, Zpz_sc03380.1.g00050.1.am.mk, Zpz_sc01264.1.g00110.1.am.mk, Zpz_sc00171.1.g00100.1.sm.mkhc, Zpz_sc00154.1.g00240.1.am.mk, Zpz_sc01163.1.g00240.1.am.mk, Zpz_sc00251.1.g00300.1.am.mk, Zpz_sc00475.1.g00020.1.am.mk, Zpz_sc00017.1.g00150.1.sm.mkhc, Zpz_sc04528.1.g00020.1.sm.mk, Zpz_sc00001.1.g02060.1.am.mk, Zpz_sc00397.1.g00060.1.sm.mk, Zpz_sc01027.1.g00110.1.sm.mk, Zpz_sc01539.1.g00150.1.am.mk, Zpz_sc00129.1.g00260.1.am.mk, Zpz_sc02833.1.g00040.1.am.mk, Zpz_sc00015.1.g00060.1.sm.mkhc, Zpz_sc00835.1.g00170.1.sm.mkhc, Zpz_sc01486.1.g00080.1.am.mk, Zpz_sc03461.1.g00060.1.sm.mk, Zpz_sc00393.1.g00130.1.sm.mk, Zpz_sc02306.1.g00020.1.am.mk, Zpz_sc00753.1.g00060.1.am.mk,
Zpz_sc01166.1.g00120.1.am.mk, Zpz_sc02699.1.g00030.1.sm.mkhc, Zpz_sc02075.1.g00180.1.sm.mk, Zpz_sc02725.1.g00070.1.sm.mkhc, Zpz_sc00002.1.g00650.1.sm.mk, Zpz_sc00060.1.g00320.1.am.mk, Zpz_sc00064.1.g00270.1.sm.mkhc, Zpz_sc03633.1.g00030.1.sm.mkhc, Zpz_sc00087.1.g00380.1.am.mk, Zpz_sc01067.1.g00020.1.sm.mkhc, Zpz_sc01915.1.g00070.1.am.mk, Zpz_sc00123.1.g00230.1.am.mk, Zpz_sc00708.1.g00140.1.sm.mk, Zpz_sc03381.1.g00020.1.sm.mk, Zpz_sc00226.1.g00120.1.sm.mk, Zpz_sc00438.1.g00300.1.am.mk, Zpz_sc01772.1.g00070.1.am.mk, Zpz_sc00940.1.g00100.1.sm.mkhc, Zpz_sc00182.1.g00020.1.am.mk, Zpz_sc00515.1.g00110.1.am.mk, Zpz_sc03074.1.g00070.1.sm.mkhc, Zpz_sc00483.1.g00260.1.am.mkhc, Zpz_sc00235.1.g00360.1.sm.mk, Zpz_sc01069.1.g00020.1.am.mk, Zpz_sc01211.1.g00010.1.am.mk,
Zpz_sc02033.1.g00050.1.sm.mk, Zpz_sc00029.1.g00830.1.sm.mk, Zpz_sc01955.1.g00130.1.sm.mkhc, Zpz_sc00482.1.g00200.1.am.mk, Zpz_sc08173.1.g00010.1.am.mk, Zpz_sc00304.1.g00310.1.am.mk, Zpz_sc01187.1.g00050.1.am.mk, Zpz_sc00301.1.g00450.1.sm.mkhc, Zpz_sc00666.1.g00080.1.am.mkhc, Zpz_sc04092.1.g00010.1.am.mk, Zpz_sc00033.1.g00690.1.sm.mk, Zpz_sc00363.1.g00330.1.sm.mk, Zpz_sc00011.1.g00170.1.am.mk, Zpz_sc00662.1.g00030.1.am.mk, Zpz_sc04147.1.g00010.1.sm.mkhc, Zpz_sc02709.1.g00060.1.am.mk, Zpz_sc00210.1.g00040.1.sm.mk, Zpz_sc03531.1.g00040.1.am.mk, Zpz_sc00045.1.g00520.1.sm.mkhc, Zpz_sc00013.1.g00940.1.am.mk, Zpz_sc03440.1.g00070.1.am.mk, Zpz_sc01396.1.g00050.1.am.mk, Zpz_sc01268.1.g00030.1.am.mk, Zpz_sc00767.1.g00130.1.am.mk, Zpz_sc00250.1.g00050.1.am.mk,
Zpz_sc00284.1.g00010.1.am.mk, Zpz_sc03854.1.g00020.1.sm.mkhc, Zpz_sc01329.1.g00150.1.sm.mk, Zpz_sc00482.1.g00190.1.am.mkhc, Zpz_sc00773.1.g00050.1.am.mk, Zpz_sc01377.1.g00110.1.am.mk, Zpz_sc01045.1.g00060.1.am.mk, Zpz_sc02553.1.g00010.1.sm.mkhc, Zpz_sc05026.1.g00020.1.sm.mkhc, Zpz_sc03630.1.g00020.1.sm.mk, Zpz_sc00696.1.g00150.1.am.mk, Zpz_sc00331.1.g00010.1.am.mk, Zpz_sc01072.1.g00160.1.am.mk, Zpz_sc00607.1.g00280.1.am.mk, Zpz_sc00165.1.g00110.1.sm.mkhc, Zpz_sc00362.1.g00150.1.sm.mk, Zpz_sc00023.1.g00030.1.sm.mk, Zpz_sc00063.1.g00330.1.am.mk, Zpz_sc01344.1.g00040.1.am.mk, Zpz_sc02084.1.g00040.1.sm.mkhc, Zpz_sc00244.1.g00300.1.am.mk, Zpz_sc04091.1.g00020.1.sm.mk, Zpz_sc02048.1.g00030.1.am.mk, Zpz_sc01069.1.g00030.1.am.mk, Zpz_sc01659.1.g00060.1.am.mk,
Zpz_sc00166.1.g00410.1.am.mk, Zpz_sc01070.1.g00030.1.sm.mk, Zpz_sc01278.1.g00140.1.sm.mk, Zpz_sc02429.1.g00080.1.am.mk, Zpz_sc00047.1.g00350.1.sm.mkhc, Zpz_sc01019.1.g00050.1.sm.mk, Zpz_sc02114.1.g00070.1.am.mk, Zpz_sc00124.1.g00700.1.es.mkhc, Zpz_sc01644.1.g00090.1.sm.mkhc, Zpz_sc01365.1.g00110.1.am.mk, Zpz_sc00097.1.g00810.1.am.mk, Zpz_sc00113.1.g00570.1.sm.mkhc, Zpz_sc00048.1.g00070.1.sm.mkhc, Zpz_sc00796.1.g00310.1.am.mk, Zpz_sc02857.1.g00040.1.sm.mk, Zpz_sc00121.1.g00160.1.sm.mk, Zpz_sc00315.1.g00390.1.sm.mkhc, Zpz_sc00194.1.g00060.1.am.mk, Zpz_sc00466.1.g00250.1.am.mk, Zpz_sc00368.1.g00100.1.am.mkhc, Zpz_sc01163.1.g00170.1.sm.mkhc, Zpz_sc00106.1.g00150.1.am.mk, Zpz_sc01112.1.g00070.1.am.mk, Zpz_sc04328.1.g00010.1.am.mk, Zpz_sc02442.1.g00130.1.am.mk,
Zpz_sc07825.1.g00010.1.sm.mk, Zpz_sc00029.1.g00370.1.sm.mkhc, Zpz_sc01467.1.g00130.1.sm.mk, Zpz_sc00154.1.g00070.1.am.mk, Zpz_sc01096.1.g00110.1.sm.mkhc, Zpz_sc00004.1.g01460.1.am.mk, Zpz_sc00361.1.g00390.1.am.mkhc, Zpz_sc01621.1.g00070.1.am.mk, Zpz_sc00556.1.g00060.1.sm.mk, Zpz_sc05198.1.g00020.1.am.mk, Zpz_sc00117.1.g00230.1.sm.mk, Zpz_sc00435.1.g00050.1.sm.mkhc, Zpz_sc00162.1.g00170.1.am.mk, Zpz_sc03464.1.g00010.1.am.mk, Zpz_sc00785.1.g00110.1.am.mk, Zpz_sc01036.1.g00110.1.am.mk, Zpz_sc02340.1.g00080.1.am.mkhc, Zpz_sc01042.1.g00060.1.am.mk, Zpz_sc03103.1.g00040.1.am.mk, Zpz_sc01006.1.g00020.1.am.mk, Zpz_sc00095.1.g00220.1.am.mk, Zpz_sc00586.1.g00210.1.am.mkhc, Zpz_sc00506.1.g00160.1.sm.mkhc, Zpz_sc03370.1.g00010.1.am.mk, Zpz_sc06915.1.g00010.1.am.mk,
Zpz_sc04125.1.g00010.1.am.mk, Zpz_sc00576.1.g00030.1.sm.mkhc, Zpz_sc02340.1.g00050.1.am.mk, Zpz_sc00146.1.g00150.1.sm.mkhc, Zpz_sc01917.1.g00010.1.sm.mk, Zpz_sc02572.1.g00030.1.am.mk, Zpz_sc01240.1.g00030.1.am.mk, Zpz_sc01198.1.g00200.1.am.mk, Zpz_sc01270.1.g00070.1.sm.mk, Zpz_sc05323.1.g00010.1.am.mk, Zpz_sc02346.1.g00060.1.am.mkhc, Zpz_sc01027.1.g00260.1.am.mk, Zpz_sc05026.1.g00040.1.am.mk, Zpz_sc00049.1.g00100.1.sm.mkhc, Zpz_sc02446.1.g00140.1.am.mk, Zpz_sc01258.1.g00180.1.am.mk, Zpz_sc01286.1.g00050.1.am.mk, Zpz_sc00301.1.g00080.1.am.mkhc, Zpz_sc00765.1.g00120.1.am.mk, Zpz_sc01804.1.g00060.1.sm.mk, Zpz_sc01437.1.g00050.1.am.mk, Zpz_sc02988.1.g00030.1.am.mk, Zpz_sc04979.1.g00040.1.sm.mk, Zpz_sc01346.1.g00030.1.sm.mkhc, Zpz_sc02357.1.g00030.1.sm.mk,
Zpz_sc04492.1.g00020.1.am.mk, Zpz_sc02467.1.g00010.1.sm.mkhc, Zpz_sc00465.1.g00280.1.am.mk, Zpz_sc00001.1.g03100.1.am.mk, Zpz_sc00955.1.g00200.1.am.mk, Zpz_sc00630.1.g00060.1.am.mk, Zpz_sc00512.1.g00080.1.am.mk, Zpz_sc00134.1.g00090.1.am.mk, Zpz_sc00190.1.g00280.1.sm.mkhc, Zpz_sc01489.1.g00130.1.sm.mk, Zpz_sc00548.1.g00200.1.am.mk, Zpz_sc00638.1.g00070.1.am.mkhc, Zpz_sc00104.1.g00360.1.sm.mkhc, Zpz_sc00944.1.g00050.1.sm.mk, Zpz_sc00695.1.g00120.1.sm.mk, Zpz_sc00040.1.g00060.1.am.mk, Zpz_sc06224.1.g00010.1.am.mk, Zpz_sc00091.1.g00280.1.sm.mk, Zpz_sc00101.1.g00170.1.sm.mk, Zpz_sc01776.1.g00060.1.sm.mkhc, Zpz_sc01311.1.g00060.1.am.mk, Zpz_sc00253.1.g00110.1.am.mk, Zpz_sc01094.1.g00110.1.sm.mk, Zpz_sc06278.1.g00020.1.am.mk, Zpz_sc00543.1.g00300.1.am.mk,
Zpz_sc02764.1.g00010.1.am.mk, Zpz_sc01596.1.g00170.1.sm.mkhc, Zpz_sc08080.1.g00010.1.sm.mk, Zpz_sc01801.1.g00100.1.am.mkhc, Zpz_sc00317.1.g00120.1.am.mk, Zpz_sc01107.1.g00230.1.sm.mk, Zpz_sc01220.1.g00120.1.am.mk, Zpz_sc01377.1.g00100.1.sm.mk, Zpz_sc00034.1.g00070.1.am.mk, Zpz_sc00080.1.g00200.1.sm.mk, Zpz_sc00290.1.g00100.1.am.mk, Zpz_sc00055.1.g00470.1.sm.mkhc, Zpz_sc00115.1.g00610.1.am.mk, Zpz_sc00171.1.g00460.1.am.mk, Zpz_sc00080.1.g00210.1.sm.mkhc, Zpz_sc01212.1.g00210.1.sm.mk, Zpz_sc03090.1.g00020.1.sm.mkhc, Zpz_sc01619.1.g00110.1.sm.mkhc, Zpz_sc01116.1.g00050.1.am.mk, Zpz_sc00520.1.g00060.1.am.mk, Zpz_sc00588.1.g00140.1.am.mk, Zpz_sc03451.1.g00040.1.am.mk, Zpz_sc00102.1.g00170.1.sm.mkhc, Zpz_sc01223.1.g00050.1.am.mk, Zpz_sc00453.1.g00350.1.am.mk,
Zpz_sc00037.1.g00090.1.am.mk, Zpz_sc02374.1.g00040.1.am.mk, Zpz_sc01717.1.g00150.1.sm.mkhc, Zpz_sc00120.1.g00530.1.sm.mk, Zpz_sc01989.1.g00070.1.am.mk, Zpz_sc01290.1.g00070.1.am.mk, Zpz_sc00788.1.g00020.1.am.mk, Zpz_sc00663.1.g00070.1.sm.mkhc, Zpz_sc01008.1.g00150.1.am.mk, Zpz_sc00687.1.g00030.1.am.mk, Zpz_sc00194.1.g00220.1.am.mk, Zpz_sc00316.1.g00340.1.am.mk, Zpz_sc00168.1.g00400.1.sm.mkhc, Zpz_sc00499.1.g00220.1.am.mk, Zpz_sc00140.1.g00480.1.am.mk, Zpz_sc02057.1.g00010.1.sm.mkhc, Zpz_sc01349.1.g00090.1.am.mk, Zpz_sc00140.1.g00020.1.am.mk, Zpz_sc00697.1.g00170.1.sm.mkhc, Zpz_sc03603.1.g00050.1.sm.mkhc, Zpz_sc00998.1.g00110.1.am.mk, Zpz_sc00001.1.g00180.1.sm.mkhc, Zpz_sc02690.1.g00090.1.am.mk, Zpz_sc04519.1.g00020.1.am.mk, Zpz_sc00142.1.g00480.1.am.mk,
Zpz_sc00903.1.g00220.1.sm.mkhc, Zpz_sc01920.1.g00060.1.am.mk, Zpz_sc02060.1.g00070.1.am.mk, Zpz_sc00017.1.g00950.1.am.mk, Zpz_sc00659.1.g00310.1.am.mk, Zpz_sc06164.1.g00010.1.sm.mk, Zpz_sc03152.1.g00080.1.sm.mk, Zpz_sc01216.1.g00180.1.sm.mkhc, Zpz_sc02874.1.g00060.1.sm.mkhc, Zpz_sc00372.1.g00300.1.am.mk, Zpz_sc00905.1.g00040.1.am.mk, Zpz_sc00281.1.g00440.1.am.mk, Zpz_sc00821.1.g00090.1.am.mk, Zpz_sc01403.1.g00100.1.am.mk, Zpz_sc00788.1.g00110.1.am.mk, Zpz_sc00872.1.g00120.1.sm.mk, Zpz_sc00399.1.g00170.1.am.mk, Zpz_sc01309.1.g00030.1.sm.mk, Zpz_sc01702.1.g00090.1.sm.mk, Zpz_sc01421.1.g00170.1.am.mk, Zpz_sc01826.1.g00130.1.am.mk, Zpz_sc00322.1.g00460.1.am.mkhc, Zpz_sc01581.1.g00090.1.sm.mk, Zpz_sc00017.1.g00960.1.am.mk, Zpz_sc01644.1.g00030.1.sm.mkhc,
Zpz_sc02227.1.g00040.1.sm.mk, Zpz_sc01047.1.g00040.1.am.mkhc, Zpz_sc03118.1.g00040.1.sm.mkhc, Zpz_sc01405.1.g00110.1.am.mk, Zpz_sc02406.1.g00010.1.am.mk, Zpz_sc00838.1.g00130.1.am.mk, Zpz_sc00641.1.g00040.1.sm.mk, Zpz_sc00810.1.g00100.1.sm.mk, Zpz_sc00155.1.g00540.1.am.mk, Zpz_sc03463.1.g00010.1.sm.mk, Zpz_sc01268.1.g00020.1.am.mk, Zpz_sc00095.1.g00340.1.am.mk, Zpz_sc00141.1.g00390.1.am.mk, Zpz_sc00356.1.g00130.1.sm.mk, Zpz_sc04237.1.g00010.1.sm.mk, Zpz_sc00027.1.g01000.1.am.mk, Zpz_sc03136.1.g00130.1.am.mk, Zpz_sc00226.1.g00060.1.am.mk, Zpz_sc00022.1.g00890.1.am.mk, Zpz_sc02045.1.g00050.1.sm.mk, Zpz_sc00127.1.g00200.1.sm.mkhc, Zpz_sc04882.1.g00010.1.am.mk, Zpz_sc02934.1.g00020.1.am.mk, Zpz_sc01761.1.g00130.1.sm.mkhc, Zpz_sc00998.1.g00100.1.sm.mk,
Zpz_sc00899.1.g00220.1.am.mk, Zpz_sc03410.1.g00030.1.am.mk, Zpz_sc01427.1.g00140.1.am.mkhc, Zpz_sc00029.1.g00410.1.sm.mkhc, Zpz_sc02946.1.g00060.1.am.mk, Zpz_sc02332.1.g00010.1.sm.mk, Zpz_sc00988.1.g00070.1.am.mk, Zpz_sc07859.1.g00010.1.am.mk, Zpz_sc00046.1.g00230.1.sm.mk, Zpz_sc00424.1.g00080.1.am.mk, Zpz_sc00409.1.g00060.1.am.mk, Zpz_sc03580.1.g00030.1.sm.mkhc, Zpz_sc02306.1.g00090.1.sm.mk, Zpz_sc00053.1.g00500.1.sm.mk, Zpz_sc00995.1.g00070.1.sm.mkhc, Zpz_sc02643.1.g00090.1.am.mk, Zpz_sc00119.1.g00560.1.am.mk, Zpz_sc00007.1.g01150.1.sm.mk, Zpz_sc02060.1.g00080.1.sm.mk, Zpz_sc05169.1.g00030.1.sm.mkhc, Zpz_sc01324.1.g00100.1.am.mk, Zpz_sc02914.1.g00050.1.am.mkhc, Zpz_sc00452.1.g00170.1.sm.mkhc, Zpz_sc00005.1.g00190.1.am.mk, Zpz_sc01946.1.g00040.1.sm.mkhc,
Zpz_sc00016.1.g00960.1.am.mk, Zpz_sc02132.1.g00030.1.am.mk, Zpz_sc03804.1.g00030.1.am.mk, Zpz_sc01341.1.g00070.1.sm.mk, Zpz_sc00132.1.g00230.1.sm.mkhc, Zpz_sc01144.1.g00070.1.es.mkhc, Zpz_sc03130.1.g00090.1.am.mk, Zpz_sc00016.1.g01550.1.am.mk, Zpz_sc01296.1.g00040.1.sm.mkhc, Zpz_sc01123.1.g00010.1.am.mk, Zpz_sc03246.1.g00020.1.sm.mk, Zpz_sc02238.1.g00100.1.am.mk, Zpz_sc00459.1.g00090.1.sm.mkhc, Zpz_sc00060.1.g00310.1.am.mkhc, Zpz_sc00220.1.g00300.1.am.mk, Zpz_sc01920.1.g00020.1.am.mk, Zpz_sc01829.1.g00150.1.am.mk, Zpz_sc00566.1.g00080.1.am.mk, Zpz_sc00035.1.g00370.1.sm.mkhc, Zpz_sc02892.1.g00020.1.am.mk, Zpz_sc06750.1.g00010.1.sm.mk, Zpz_sc00771.1.g00020.1.am.mk, Zpz_sc06418.1.g00010.1.am.mk, Zpz_sc00266.1.g00410.1.sm.mkhc, Zpz_sc01272.1.g00230.1.am.mk,
Zpz_sc03486.1.g00030.1.am.mkhc, Zpz_sc00689.1.g00020.1.am.mkhc, Zpz_sc00527.1.g00250.1.am.mk, Zpz_sc02830.1.g00060.1.am.mk, Zpz_sc00061.1.g00350.1.am.mk, Zpz_sc00300.1.g00300.1.am.mk, Zpz_sc01763.1.g00100.1.am.mk, Zpz_sc01663.1.g00160.1.sm.mk, Zpz_sc00119.1.g00550.1.am.mk, Zpz_sc01524.1.g00130.1.es.mkhc, Zpz_sc00659.1.g00370.1.am.mk, Zpz_sc00803.1.g00170.1.am.mk, Zpz_sc00091.1.g00640.1.am.mk, Zpz_sc04480.1.g00020.1.am.mk, Zpz_sc01148.1.g00110.1.am.mkhc, Zpz_sc00150.1.g00420.1.sm.mkhc, Zpz_sc06285.1.g00010.1.am.mk, Zpz_sc04234.1.g00020.1.am.mk, Zpz_sc00283.1.g00240.1.sm.mk, Zpz_sc03021.1.g00020.1.am.mkhc, Zpz_sc02475.1.g00010.1.am.mk, Zpz_sc00438.1.g00220.1.am.mk, Zpz_sc00438.1.g00040.1.am.mkhc, Zpz_sc02649.1.g00040.1.am.mk, Zpz_sc02843.1.g00060.1.am.mk,
Zpz_sc01084.1.g00180.1.am.mk, Zpz_sc03208.1.g00030.1.am.mk, Zpz_sc00539.1.g00260.1.sm.mk, Zpz_sc03573.1.g00010.1.am.mkhc, Zpz_sc01523.1.g00010.1.am.mk, Zpz_sc00811.1.g00120.1.sm.mk, Zpz_sc00048.1.g00480.1.sm.mkhc, Zpz_sc00333.1.g00100.1.sm.mk, Zpz_sc02122.1.g00010.1.am.mk, Zpz_sc04900.1.g00030.1.am.mk, Zpz_sc00036.1.g00590.1.am.mk, Zpz_sc00228.1.g00200.1.sm.mkhc, Zpz_sc00129.1.g00130.1.am.mk, Zpz_sc00657.1.g00310.1.am.mk, Zpz_sc00261.1.g00380.1.sm.mkhc, Zpz_sc01077.1.g00010.1.sm.mkhc, Zpz_sc00134.1.g00560.1.am.mk, Zpz_sc01447.1.g00050.1.sm.mkhc, Zpz_sc05138.1.g00020.1.am.mk, Zpz_sc04239.1.g00020.1.am.mk, Zpz_sc00108.1.g00490.1.am.mk, Zpz_sc00493.1.g00080.1.am.mk, Zpz_sc00086.1.g00260.1.am.mk, Zpz_sc01709.1.g00020.1.am.mk, Zpz_sc00703.1.g00070.1.sm.mkhc
